Inositol phosphate metabolism - Actinomyces israelii
KEGG pathway air00562
Organism: Actinomyces israelii (Prokaryotes > Bacteria > Actinomycetota > Actinomyces)
Derived from the reference map by orthology, which does not show that the pathway is active here.
Class: Metabolism > Carbohydrate metabolism

Reactions:
1D-myo-Inositol 3-phosphate => myo-Inositol. 1D-myo-Inositol 3-phosphate + H2O <=> myo-Inositol + Orthophosphate (R01187, EC 3.1.3.25). Catalysed by myo-inositol-1(or 4)-monophosphatase: impA (NCTC12972_00931).
Inositol 1-phosphate => myo-Inositol. Inositol 1-phosphate + H2O <=> myo-Inositol + Orthophosphate (R01185, EC 3.1.3.25). Catalysed by myo-inositol-1(or 4)-monophosphatase: impA.
myo-Inositol <=> 2,4,6/3,5-Pentahydroxycyclohexanone. myo-Inositol + NAD+ <=> 2,4,6/3,5-Pentahydroxycyclohexanone + NADH + H+ (R01183, EC 1.1.1.18). Catalysed by myo-inositol 2-dehydrogenase / D-chiro-inositol 1-dehydrogenase: idhA_1 (NCTC12972_01353), idhA_2 (NCTC12972_01368).
2,4,6/3,5-Pentahydroxycyclohexanone <=> 3D-3,5/4-Trihydroxycyclohexane-1,2-dione. 2,4,6/3,5-Pentahydroxycyclohexanone <=> 3D-3,5/4-Trihydroxycyclohexane-1,2-dione + H2O (R02782, EC 4.2.1.44). Catalysed by inosose dehydratase: iolE (NCTC12972_01348).
3D-3,5/4-Trihydroxycyclohexane-1,2-dione => 5-Deoxy-D-glucuronate. 3D-3,5/4-Trihydroxycyclohexane-1,2-dione + H2O <=> 5-Deoxy-D-glucuronate (R08603, EC 3.7.1.22). Catalysed by 3D-(3,5/4)-trihydroxycyclohexane-1,2-dione acylhydrolase (decyclizing): iolD (NCTC12972_01360).
5-Deoxy-D-glucuronate <=> 2-Deoxy-5-keto-D-gluconic acid (R08503, EC 5.3.1.30). Catalysed by 5-deoxy-glucuronate isomerase: iolB (NCTC12972_01361).
2-Deoxy-5-keto-D-gluconic acid => 2-Deoxy-5-keto-D-gluconic acid 6-phosphate. 2-Deoxy-5-keto-D-gluconic acid + ATP <=> 2-Deoxy-5-keto-D-gluconic acid 6-phosphate + ADP (R05661, EC 2.7.1.92). Catalysed by 5-dehydro-2-deoxygluconokinase: iolC_3 (NCTC12972_01363).
3-Oxopropanoate => Acetyl-CoA. 3-Oxopropanoate + CoA + NAD+ <=> Acetyl-CoA + CO2 + NADH + H+ (R00705, EC 1.2.1.18, 1.2.1.27). Catalysed by malonate-semialdehyde dehydrogenase (acetylating) / methylmalonate-semialdehyde dehydrogenase: mmsA (NCTC12972_01354).
3-Oxopropanoate => Acetyl-CoA. 3-Oxopropanoate + CoA + NADP+ <=> Acetyl-CoA + CO2 + NADPH + H+ (R00706, EC 1.2.1.18). Catalysed by malonate-semialdehyde dehydrogenase (acetylating) / methylmalonate-semialdehyde dehydrogenase: mmsA.
Glycerone phosphate => D-Glyceraldehyde 3-phosphate. D-Glyceraldehyde 3-phosphate <=> Glycerone phosphate (R01015, EC 5.3.1.1). Catalysed by triosephosphate isomerase (TIM): tpiA (NCTC12972_00877).
myo-Inositol 4-phosphate => myo-Inositol. myo-Inositol 4-phosphate + H2O <=> myo-Inositol + Orthophosphate (R01186, EC 3.1.3.25). Catalysed by myo-inositol-1(or 4)-monophosphatase: impA.
1D-chiro-Inositol <=> 1-Keto-D-chiro-inositol. 1D-chiro-Inositol + NAD+ <=> 1-Keto-D-chiro-inositol + NADH + H+ (R09951, EC 1.1.1.369). Catalysed by myo-inositol 2-dehydrogenase / D-chiro-inositol 1-dehydrogenase: idhA_1, idhA_2.
